# Protein homeostasis > ubiquitin-proteasome system > ubiquitin-fold protein conjugation > Cullin-based ubiquitylation complexes > CUL4-DDB1 E3 ubiquitin ligase complexes > substrate adaptor activities > COP1-SPA substrate adaptor subcomplex > component COP1

Organism: Spirodela polyrhiza
Source: MapMan bin assignment (PLAZA 5.0)

Genes assigned to this bin (1):
- Spipo31G0000500

Identifier: 19.2.2.8.3.4.4.1
Parent bin: Protein homeostasis > ubiquitin-proteasome system > ubiquitin-fold protein conjugation > Cullin-based ubiquitylation complexes > CUL4-DDB1 E3 ubiquitin ligase complexes > substrate adaptor activities > COP1-SPA substrate adaptor subcomplex
